Prephenate biosynthesis in Cutaneotrichosporon oleaginosum

Class: Metabolic intermediate biosynthesis. Proteins placed by automatic annotation (unreviewed entries).

Sub-pathway: prephenate from chorismate
Step 1 of 1: chorismate mutase (EC 5.4.99.5). Genes: CC85DRAFT_288157 (A0A0J0XFE6), CC85DRAFT_302774 (A0A0J1B2T7)
  chorismate = prephenate [RHEA:13897]
